Organism: Physcomitrium patens
Source: MapMan bin assignment (MapMan store resource 542)

Component (2):
pp3c10_5570v3.1, pp3c23_8370v3.1

MapMan bin: Chromatin organisation > DNA methylation > RNA-independent DNA methylation > ASI1-AIPP1-EDM2 chromatin silencing regulator complex
Identifier: 12.5.2.5
Parent bin: Chromatin organisation > DNA methylation > RNA-independent DNA methylation
Child terms with annotated genes: Chromatin organisation > DNA methylation > RNA-independent DNA methylation > ASI1-AIPP1-EDM2 chromatin silencing regulator complex > component AIPP1/EDM3 (2)
